Organism: Wolfiporia cocos MD-104 SS10. Proteins placed by automatic annotation (unreviewed entries).

Member: tetrahydrofolate synthase (EC 6.3.2.17). Genes: WOLCODRAFT_137265 (A0A2H3JR10)
  (6S)-5,6,7,8-tetrahydrofolyl-(gamma-L-Glu)(n) + L-glutamate + ATP = (6S)-5,6,7,8-tetrahydrofolyl-(gamma-L-Glu)(n+1) + ADP + phosphate + H(+) [RHEA:10580]

Pathway: tetrahydrofolylpolyglutamate biosynthesis (cofactor biosynthesis) in Wolfiporia cocos MD-104 SS10.
